Ribosome biogenesis in eukaryotes - Mycobacteroides immunogenum
KEGG pathway miz03008
Organism: Mycobacteroides immunogenum (Prokaryotes > Bacteria > Actinomycetota > Mycobacteroides)
Genes are placed on KEGG's reference pathway by orthology. The organism may not use every step.
Class: Genetic Information Processing > Translation

Genes:
* BAB75_17405: ribonuclease III [K03685; EC 3.1.26.3]
* BAB75_08295: oligoribonuclease [K13288; EC 3.1.-.-]
